# 676721122 targets

Organism: Sisymbrium irio
Source: PlantRegMap
Method: promoter motif matches that lie in conserved elements or pass the FunTFBS conservation filter

Targets with a functional binding site (FunTFBS) (15):
676730880 676721142 676775784 676752150 676776628 676719644 676794412 676713306 676791556 676762020 676775128 676766482 676720462 676734780 676773154

Targets with a motif in a conserved element (58):
676709178 676709180 676709704 676713558 676720790 676721284 676721374 676723280 676724716 676725850 676726280 676726906 676727034 676727242 676733128 676733452 676734616 676734644 676736646 676738720 676739354 676740838 676741382 676743998 676746080
676746414 676747560 676749082 676749932 676753528 676753640 676754574 676755274 676756822 676757398 676757710 676757712 676758420 676759600 676762082 676762194 676762526 676762668 676763222 676764584 676764708 676770998 676776098 676777706 676777788
676783552 676784214 676787710 676789288 676789720 676790486 676794612 676794676
